One subsystem of Gut microbiome atlas model msp_1400, a genome-scale metabolic model of unclassified Catabacter (metagenomic species pangenome msp_1400): 3 reactions.
The model file names no subsystems; reactions are grouped by the subsystem or pathway that their identifiers have in BiGG, VMH, KEGG or MetaCyc, so a group may be only a fragment of its pathway.

1. gamma-Amino-gamma-cyanobutanoate aminohydrolase, EC 3.5.5.1
   NH3 + L-Glutamate => 2 H2O + H+ + 4-Amino-4-cyanobutanoic acid  (cytosol)

2. alpha-Aminopropiononitrile aminohydrolase, EC 3.5.5.1
   NH3 + Alanine => 2 H2O + H+ + alpha-Aminopropiononitrile  (cytosol)

3. nitrilase, EC 3.5.5.1
   NH3 + L-Alanine => 2 H2O + H+ + alpha-Aminopropiononitrile  (cytosol)

Subsystem: Cyanoamino acid metabolism